MapMan bin: Protein homeostasis > ubiquitin-proteasome system > ubiquitin-fold protein conjugation > Cullin-based ubiquitylation complexes > CUL3-BTB E3 ubiquitin ligase complexes > BTB/POZ substrate adaptor activities > substate adaptor (BPH1)
Species: Sorghum bicolor
Database: MapMan bin assignment (PLAZA 5.0)
Identifier: 19.2.2.8.2.2.5
Parent bin: Protein homeostasis > ubiquitin-proteasome system > ubiquitin-fold protein conjugation > Cullin-based ubiquitylation complexes > CUL3-BTB E3 ubiquitin ligase complexes > BTB/POZ substrate adaptor activities

Genes assigned to this bin (1):
- LOC8085854 (BTB/POZ domain-containing protein At1g50280)
